A KEGG organism pathway
Organism: Leifsonia xyli subsp. xyli CTCB07 (Prokaryotes > Bacteria > Actinomycetota > Leifsonia)
Projected from a reference pathway through KEGG orthologs, so not all of it need apply to this organism.

Reactions:
- Acetyl-CoA => Malonyl-CoA. ATP + Acetyl-CoA + HCO3- <=> ADP + Orthophosphate + Malonyl-CoA (R00742, EC 6.4.1.2). Catalysed by acetyl-CoA/propionyl-CoA/long-chain acyl-CoA carboxylase, biotin carboxylase, biotin carboxyl carrier protein: accC (Lxx04730).
- Malonyl-CoA + Acyl-carrier protein => Malonyl-[acyl-carrier protein]. Malonyl-CoA + Acyl-carrier protein <=> CoA + Malonyl-[acyl-carrier protein] (R01626, EC 2.3.1.39). Catalysed by [acyl-carrier-protein] S-malonyltransferase: fabD (Lxx12720).
- Very-long-chain acyl-CoA => Very-long-chain alpha-carboxyacyl-CoA. ATP + Very-long-chain acyl-CoA + HCO3- <=> ADP + Orthophosphate + Very-long-chain alpha-carboxyacyl-CoA (R13256, EC 6.4.1.-). Catalysed by acetyl-CoA/propionyl-CoA/long-chain acyl-CoA carboxylase, biotin carboxylase, biotin carboxyl carrier protein: accC; propionyl-CoA/long-chain acyl-CoA carboxylase carboxyl transferase subunit: pccB (Lxx04810).
- Apo-[acyl-carrier protein] => Acyl-carrier protein. CoA + Apo-[acyl-carrier protein] <=> Adenosine 3',5'-bisphosphate + Acyl-carrier protein (R01625, EC 2.7.8.7). Catalysed by holo-[acyl-carrier protein] synthase: acpS (Lxx19960).

Other genes on the map:
- acpP (Lxx12740): acyl carrier protein [K02078]

This pathway is Mycolic acid biosynthesis - Leifsonia xyli subsp. xyli CTCB07.
KEGG pathway lxx00074
Class: Metabolism > Lipid metabolism
